Lipopolysaccharide biosynthesis - Echinicola marina
KEGG pathway emai00540
Organism: Echinicola marina (Prokaryotes > Bacteria > Bacteroidota > Echinicola)
The steps and any description are KEGG's general ones. This genome's genes are matched to them by orthology.
Class: Metabolism > Glycan biosynthesis and metabolism

## KDO2-lipid A biosynthesis, Raetz pathway, LpxL-LpxM type (module M00060, partly present)
1) UDP-N-acetyl-alpha-D-glucosamine => UDP-3-O-(3-hydroxytetradecanoyl)-N-acetylglucosamine. (3R)-3-Hydroxytetradecanoyl-[acyl-carrier protein] + UDP-N-acetyl-alpha-D-glucosamine <=> Acyl-carrier protein + UDP-3-O-(3-hydroxytetradecanoyl)-N-acetylglucosamine (R04567, EC 2.3.1.129). Catalysed by UDP-N-acetylglucosamine acyltransferase: lpxA (KZP23_11380).
2) UDP-3-O-(3-hydroxytetradecanoyl)-N-acetylglucosamine => UDP-3-O-(3-hydroxytetradecanoyl)-D-glucosamine. UDP-3-O-(3-hydroxytetradecanoyl)-N-acetylglucosamine + H2O <=> UDP-3-O-(3-hydroxytetradecanoyl)-D-glucosamine + Acetate (R04587, EC 3.5.1.108). Catalysed by UDP-3-O-[3-hydroxymyristoyl] N-acetylglucosamine deacetylase / 3-hydroxyacyl-[acyl-carrier-protein] dehydratase: KZP23_11385.
3) UDP-3-O-(3-hydroxytetradecanoyl)-D-glucosamine => UDP-2,3-bis(3-hydroxytetradecanoyl)glucosamine. UDP-3-O-(3-hydroxytetradecanoyl)-D-glucosamine + (3R)-3-Hydroxytetradecanoyl-[acyl-carrier protein] <=> UDP-2,3-bis(3-hydroxytetradecanoyl)glucosamine + Acyl-carrier protein (R04550, EC 2.3.1.191). Catalysed by UDP-3-O-[3-hydroxymyristoyl] glucosamine N-acyltransferase: lpxD (KZP23_11390).
4) UDP-2,3-bis(3-hydroxytetradecanoyl)glucosamine => Lipid X. UDP-2,3-bis(3-hydroxytetradecanoyl)glucosamine + H2O <=> UMP + Lipid X (R04549, EC 3.6.1.54). Catalysed by UDP-2,3-diacylglucosamine hydrolase: KZP23_12175.
5) UDP-2,3-bis(3-hydroxytetradecanoyl)glucosamine + Lipid X => Lipid A disaccharide. UDP-2,3-bis(3-hydroxytetradecanoyl)glucosamine + Lipid X <=> UDP + Lipid A disaccharide (R04606, EC 2.4.1.182). Catalysed by lipid-A-disaccharide synthase: lpxB (KZP23_22725).
6) Lipid A disaccharide => 2,3,2'3'-Tetrakis(3-hydroxytetradecanoyl)-D-glucosaminyl-1,6-beta-D-glucosamine 1,4'-bisphosphate. ATP + Lipid A disaccharide <=> ADP + 2,3,2'3'-Tetrakis(3-hydroxytetradecanoyl)-D-glucosaminyl-1,6-beta-D-glucosamine 1,4'-bisphosphate (R04657, EC 2.7.1.130). Catalysed by tetraacyldisaccharide 4'-kinase: lpxK (KZP23_11790).
7) 2,3,2'3'-Tetrakis(3-hydroxytetradecanoyl)-D-glucosaminyl-1,6-beta-D-glucosamine 1,4'-bisphosphate => 3-Deoxy-D-manno-octulosonyl-lipid IV(A). Reaction R04658. No gene is listed for this step.
8) 3-Deoxy-D-manno-octulosonyl-lipid IV(A) => KDO2-lipid IVA. Reaction R05074. No gene is listed for this step.
9) KDO2-lipid IVA => Lauroyl-KDO2-lipid IV(A). Dodecanoyl-[acyl-carrier protein] + KDO2-lipid IVA <=> Lauroyl-KDO2-lipid IV(A) + Acyl-carrier protein (R05146, EC 2.3.1.241). Catalysed by Kdo2-lipid IVA lauroyltransferase/acyltransferase: KZP23_01355.
10) Lauroyl-KDO2-lipid IV(A) => KDO2-lipid A. Reaction R05075. No gene is listed for this step.

## Further reactions
  Octadecanoyl-[acyl-carrier protein] + H. pylori KDO2-lipid IVA <=> Stearoyl-KDO2-lipid IVA + Acyl-carrier protein (R12193, EC 2.3.1.-). Catalysed by Kdo2-lipid IVA lauroyltransferase/acyltransferase: KZP23_01355.
